Coenzyme metabolism > iron-sulfur cluster assembly machinery > mitochondrial ISC system > transfer phase > chaperone (HSCB)
Setaria viridis, MapMan bin assignment (PLAZA 5.0)

Identifier: 7.11.2.2.6
Parent bin: Coenzyme metabolism > iron-sulfur cluster assembly machinery > mitochondrial ISC system > transfer phase

Genes assigned to this bin (1):
- LOC117847188 (iron-sulfur cluster co-chaperone protein HscB homolog)
